Organism: Capsicum annuum
Source: MapMan bin assignment (PLAZA 5.0)

Genes assigned to this bin (1):
- CAN.G337.50

MapMan bin: Protein modification > phosphorylation > protein serine/threonine phosphatase superfamily > PPP Fe-Zn-dependent phosphatase families > PP4-class phosphatase complex > catalytic component PP4c
Identifier: 18.4.25.1.3.1
Parent bin: Protein modification > phosphorylation > protein serine/threonine phosphatase superfamily > PPP Fe-Zn-dependent phosphatase families > PP4-class phosphatase complex
